Organism: Calamus simplicifolius
Source: MapMan bin assignment (PLAZA 5.0)

MUS81-dependent (3):
CALSI_Maker00013737, CALSI_Maker00012256, CALSI_Maker00046713

MUS81-independent (6):
CALSI_Maker00011920, CALSI_Maker00012805, CALSI_Maker00015040, CALSI_Maker00034003, CALSI_Maker00034209, CALSI_Maker00036605

Holliday junction resolvase (1):
CALSI_Maker00020959

Holliday junction resolvase (1):
CALSI_Maker00016867

MapMan bin: Cell cycle organisation > mitosis and meiosis > meiotic recombination > meiotic crossover > class II interference-insensitive crossover pathway
Identifier: 13.3.5.5.2
Parent bin: Cell cycle organisation > mitosis and meiosis > meiotic recombination > meiotic crossover
Child terms with annotated genes: Cell cycle organisation > mitosis and meiosis > meiotic recombination > meiotic crossover > class II interference-insensitive crossover pathway > MUS81-dependent pathway (3); Cell cycle organisation > mitosis and meiosis > meiotic recombination > meiotic crossover > class II interference-insensitive crossover pathway > MUS81-independent pathway (6); Cell cycle organisation > mitosis and meiosis > meiotic recombination > meiotic crossover > class II interference-insensitive crossover pathway > Holliday junction resolvase (GEN1) (1); Cell cycle organisation > mitosis and meiosis > meiotic recombination > meiotic crossover > class II interference-insensitive crossover pathway > Holliday junction resolvase (SEND1) (1)
